Pathway: Polycyclic aromatic hydrocarbon degradation - Bordetella bronchiseptica S798
KEGG pathway bbx00624
Organism: Bordetella bronchiseptica S798 (Prokaryotes > Bacteria > Betaproteobacteria > Bordetella)
Genes are placed on KEGG's reference pathway by orthology. The organism may not use every step.
Class: Metabolism > Xenobiotics biodegradation and metabolism

Reactions
Phthalate => cis-4,5-Dihydroxycyclohexa-1(6),2-diene-1,2-dicarboxylate. Phthalate + Oxygen + NADH + H+ <=> cis-4,5-Dihydroxycyclohexa-1(6),2-diene-1,2-dicarboxylate + NAD+ (R03630, EC 1.14.12.7). Catalysed by phthalate 4,5-dioxygenase: BBS798_4550.
4,5-Dihydroxyphthalate => 3,4-Dihydroxybenzoate. 4,5-Dihydroxyphthalate <=> 3,4-Dihydroxybenzoate + CO2 (R01635, EC 4.1.1.55). Catalysed by 4,5-dihydroxyphthalate decarboxylase: BBS798_0385.
4-Hydroxyphthalate => 3-Hydroxybenzoate. 4-Hydroxyphthalate <=> 3-Hydroxybenzoate + CO2 (R05375, EC 4.1.1.55). Catalysed by 4,5-dihydroxyphthalate decarboxylase: BBS798_0385.
Fluorene => Fluoren-9-ol. Fluorene + Oxygen + NADH + H+ <=> Fluoren-9-ol + NAD+ + H2O (R05422, EC 1.14.12.12, 1.14.12.-). Catalysed by naphthalene 1,2-dioxygenase ferredoxin component: ndoA (BBS798_1545).
Fluorene => (+)-(3S,4R)-cis-3,4-Dihydroxy-3,4-dihydrofluorene. Fluorene + Oxygen + NADH + H+ <=> (+)-(3S,4R)-cis-3,4-Dihydroxy-3,4-dihydrofluorene + NAD+ (R05423, EC 1.14.12.12). Catalysed by naphthalene 1,2-dioxygenase ferredoxin component: ndoA.
Anthracene => Anthracene-cis-1,2-dihydrodiol. Anthracene + Oxygen + NADH + H+ <=> Anthracene-cis-1,2-dihydrodiol + NAD+ (R07704, EC 1.14.12.12). Catalysed by naphthalene 1,2-dioxygenase ferredoxin component: ndoA.
Benzo[a]pyrene => Benzo[a]pyrene-cis-9,10-dihydrodiol. Benzo[a]pyrene + Oxygen + NADH + H+ <=> Benzo[a]pyrene-cis-9,10-dihydrodiol + NAD+ (R09159, EC 1.14.12.12). Catalysed by naphthalene 1,2-dioxygenase ferredoxin component: ndoA.
